S-adenosyl-L-methionine biosynthesis in Taeniopygia guttata

Class: Amino-acid biosynthesis. Proteins placed by automatic annotation (unreviewed entries).

Sub-pathway: S-adenosyl-L-methionine from L-methionine
Step 1 of 1: methionine adenosyltransferase (EC 2.5.1.6). Genes: MAT1A (H0Z702), ENSTGUG00000023182.1 (A0A674GHW6)
  L-methionine + ATP + H2O = S-adenosyl-L-methionine + phosphate + diphosphate [RHEA:21080]

Not placed at a step:
Other members. Genes: MAT2B (H0YTB5)
